One subsystem of EMBL GEMs Bartonella henselae str Houston 1, a genome-scale metabolic model of Bartonella henselae str Houston 1: 10 reactions and 5 genes.
The model file names no subsystems; reactions are grouped by the subsystem or pathway that their identifiers have in BiGG, VMH, KEGG or MetaCyc, so a group may be only a fragment of its pathway.

reaction | equation | compartment | EC | gene rule | PMID
3OXOADPt LPAREN ex RPAREN | 3-Oxoadipate [extracellular space] <=> 3-Oxoadipate [periplasm] | several | - | - | -
Fe-enterobactin transport via ton system (extracellular) | Fe-enterobactin [extracellular space] + H+ [periplasm] => H+ [cytosol] + Fe-enterobactin [periplasm] | several | - | - | -
Guanine transport via diffusion (extracellular to periplasm) | Guanine [extracellular space] <=> Guanine [periplasm] | several | - | pal [WP_011181249_1] | -
KDO(2)-lipid IV A transport via vector (periplasm to extracellular) | KDO(2)-lipid IV(A) [periplasm] => KDO(2)-lipid IV(A) [extracellular space] | several | - | - | -
Oxalate:Formate antiporter (extracellular to periplasm) | Oxalate [extracellular space] <=> Oxalate [periplasm] | several | - | pal [WP_011181249_1] | -
Toluene  outer membrane porin transport | Toluene [extracellular space] <=> Toluene [periplasm] | several | - | pal [WP_011181249_1] | -
Novobiocin transport via diffusion (extracellular to periplasm) | Novobiocin [extracellular space] <=> Novobiocin [periplasm] | several | - | none (spontaneous) | -
Novobiocin transport via TolC system | H+ [periplasm] + Novobiocin [periplasm] => H+ [cytosol] + Novobiocin [extracellular space] | several | - | (K8O99_RS08160 [WP_011180090_1] and K8O99_RS08165 [WP_011180091_1] and K8O99_RS04420 [WP_011180926_1]) or (K8O99_RS08165 [WP_011180091_1] and K8O99_RS04420 [WP_011180926_1] and K8O99_RS05410 [WP_011181087_1]) | -
Rifampin transport via diffusion (extracellular to periplasm) | Rifampin [extracellular space] <=> Rifampin [periplasm] | several | - | none (spontaneous) | -
Rifampin transport via TolC system | H+ [periplasm] + Rifampin [periplasm] => H+ [cytosol] + Rifampin [extracellular space] | several | - | (K8O99_RS08160 [WP_011180090_1] and K8O99_RS08165 [WP_011180091_1] and K8O99_RS04420 [WP_011180926_1]) or (K8O99_RS08165 [WP_011180091_1] and K8O99_RS04420 [WP_011180926_1] and K8O99_RS05410 [WP_011181087_1]) | -

Genes: pal, K8O99_RS08160, K8O99_RS08165, K8O99_RS04420, K8O99_RS05410

Subsystem: Transport, Outer Membrane